D-Amino acid metabolism - Arcanobacterium buesumense
KEGG pathway arca00470
Organism: Arcanobacterium buesumense (Prokaryotes > Bacteria > Actinomycetota > Arcanobacterium)
Projected from a reference pathway through KEGG orthologs, so not all of it need apply to this organism.
Class: Metabolism > Metabolism of other amino acids

Reactions
* L-Alanine <=> D-Alanine (R00401, EC 5.1.1.1). Catalysed by alanine racemase: alr (HC352_06915).
* D-Alanine => D-Alanyl-D-alanine. ATP + 2 D-Alanine <=> ADP + Orthophosphate + D-Alanyl-D-alanine (R01150, EC 6.3.2.4). Catalysed by D-alanine-D-alanine ligase: HC352_05300.
* D-Glutamate => UDP-N-acetylmuramoyl-L-alanyl-D-glutamate. ATP + UDP-N-acetylmuramoyl-L-alanine + D-Glutamate <=> ADP + Orthophosphate + UDP-N-acetylmuramoyl-L-alanyl-D-glutamate (R02783, EC 6.3.2.9). Catalysed by UDP-N-acetylmuramoylalanine--D-glutamate ligase: murD (HC352_03205).
* L-Glutamate <=> D-Glutamate (R00260, EC 5.1.1.3). Catalysed by glutamate racemase: HC352_05720.

Compounds on the reference map, across all species
Pyruvate; L-Glutamate; 2-Oxoglutarate; Oxaloacetate; Glycine; L-Alanine; L-Lysine; L-Aspartate; L-Arginine; L-Glutamine; L-Serine; L-Methionine; L-Ornithine; L-Phenylalanine; Acetaldehyde; L-Cysteine; D-Alanine; Putrescine; L-Histidine; L-Proline; Phenylpyruvate; L-Threonine; D-Glutamate; D-Aspartate; 5-Aminopentanoate; 2,5-Dioxopentanoate; D-Ornithine; N-Acetyl-L-glutamate; LL-2,6-Diaminoheptanedioate; meso-2,6-Diaminoheptanedioate; UDP-N-acetylmuramoyl-L-alanyl-D-glutamate; D-Lysine; D-Serine; D-Proline; D-Arginine; D-Cysteine; D-Glutamine; D-Threonine; D-Methionine; D-Alanyl-D-alanine; 5-Amino-2-oxopentanoic acid; Hydroxyproline; 4-Methylthio-2-oxobutanoic acid; Bacitracin; Cadaverine; D-Lombricine; 5-Oxo-D-proline; D-Phenylalanine; N-Phospho-D-lombricine; 6-Amino-2-oxohexanoate; 2-Amino-4-oxopentanoic acid; cis-4-Hydroxy-D-proline; 1-Pyrroline-2-carboxylate; 5-Guanidino-2-oxopentanoate; 5-D-Glutamyl-D-glutamyl-peptide; (2R,4S)-2,4-Diaminopentanoate; O-D-Alanyl-poly(ribitol phosphate); 1-Pyrroline-4-hydroxy-2-carboxylate; D-Alanyl-alanyl-poly(glycerolphosphate); (2R,5S)-2,5-Diaminohexanoate; N-Acetyl-D-phenylalanine; 2-Amino-5-oxohexanoate; Linatine; 2-Oxo-4-hydroxy-5-aminovalerate; Pyrrole-2-carboxylate; D-Histidine; Staphylopine; (2S)-2-Amino-4-{[(1R)-1-carboxy-2-(1H-imidazol-4-yl)ethyl]amino}butanoate; N-Acetyl-D-glutamate

Related pathways
* Glycolysis / Gluconeogenesis; Citrate cycle (TCA cycle); Alanine, aspartate and glutamate metabolism; Glycine, serine and threonine metabolism; Cysteine and methionine metabolism; Lysine biosynthesis; Arginine and proline metabolism; Phenylalanine metabolism; Peptidoglycan biosynthesis; Pyruvate metabolism
